Siroheme biosynthesis in Komagataeibacter rhaeticus

Class: Porphyrin-containing compound metabolism. Proteins placed by automatic annotation (unreviewed entries).

Sub-pathway: sirohydrochlorin from precorrin-2
Step 1 of 1: precorrin-2 dehydrogenase (EC 1.3.1.76). Genes: cobA (GWK63_13515, A0A181CDP3)
  precorrin-2 + NAD(+) = sirohydrochlorin + NADH + 2 H(+) [RHEA:15613]
